A KEGG organism pathway
Organism: Saccharothrix espanaensis (Prokaryotes > Bacteria > Actinomycetota > Saccharothrix)
The steps and any description are KEGG's general ones. This genome's genes are matched to them by orthology.

Reactions:
- Dolichyl phosphate D-mannose + [Protein]-L-serine => (Man)1 (Ser/Thr)1. Dolichyl phosphate D-mannose + [Protein]-L-serine <=> Dolichyl phosphate + G13027 (R07620, EC 2.4.1.109). Catalysed by dolichyl-phosphate-mannose-protein mannosyltransferase: gtuS39-1 (BN6_06920).

The pathway described above: Mannose type O-glycan biosynthesis - Saccharothrix espanaensis
KEGG pathway sesp00515
Class: Metabolism > Glycan biosynthesis and metabolism
